Methylglyoxal degradation in Psilopogon haemacephalus

Class: Secondary metabolite metabolism. Proteins placed by automatic annotation (unreviewed entries).

Sub-pathway: (R)-lactate from methylglyoxal
Step 1 of 2: lactoylglutathione lyase (EC 4.4.1.5). Genes: Glo1 (PSIHAE_R02514, A0A7K9C6U6)
  (R)-S-lactoylglutathione = methylglyoxal + glutathione [RHEA:19069]
